Translation factors in Kiritimatiella glycovorans L21-Fru-AB

Genome GCF_001017655.1 (Other_Bacteria); 10 of 21 orthologous groups present.

- TufA, Translation elongation factor EF-Tu, a GTPase (COG0050): L21SP4_RS08480 (WP_052882247.1, 401 aa)
- Pth, Peptidyl-tRNA hydrolase (COG0193; EC 3.1.1.29): L21SP4_RS05795 (WP_052881767.1, 189 aa)
  an N-acyl-L-alpha-aminoacyl-tRNA + H2O = an N-acyl-L-amino acid + a tRNA + H(+)
- PrfA, Protein chain release factor RF1 (COG0216): L21SP4_RS00125 (WP_052880760.1, 368 aa)
- Efp, Translation elongation factor P (EF-P)/translation initiation factor 5A (eIF-5A) (COG0231): L21SP4_RS02405 (WP_052881168.1, 185 aa)
- Tsf, Translation elongation factor EF-Ts (COG0264): L21SP4_RS01685 (WP_052881034.1, 280 aa)
- InfC, Translation initiation factor IF-3 (COG0290): L21SP4_RS11940 (WP_074041494.1, 194 aa)
- InfA, Translation initiation factor IF-1 (COG0361): L21SP4_RS01230 (WP_052880957.1, 75 aa), L21SP4_RS08295 (WP_052882216.1, 79 aa)
- FusA, Translation elongation factor EF-G, a GTPase (COG0480): L21SP4_RS06200 (WP_052881845.1, 695 aa), L21SP4_RS08680 (WP_052882280.1, 679 aa)
- InfB, Translation initiation factor IF-2, a GTPase (COG0532): L21SP4_RS00315 (WP_052880792.1, 714 aa)
- PrfB, Protein chain release factor PrfB (COG1186): L21SP4_RS10710 (WP_052882647.1, 135 aa), L21SP4_RS10940 (WP_052882682.1, 373 aa)
Not found in this genome: SUI1 (COG0023), SUI2 (COG1093), GCD2 (COG1184), eRF1 (COG1503), GCD7 (COG1601), TIF6 (COG1976), EFB1 (COG2092), SelB (COG3276), PrfC (COG4108), TEF1 (COG5256), GCD11 (COG5257)
